# Lysine degradation - Pseudoalteromonas lipolytica
KEGG pathway pdj00310
Organism: Pseudoalteromonas lipolytica (Prokaryotes > Bacteria > other Gammaproteobacteria > Pseudoalteromonas)
Projected from a reference pathway through KEGG orthologs, so not all of it need apply to this organism.
Class: Metabolism > Amino acid metabolism

[Reactions]
  5-Oxopentanoate <=> Glutarate. 5-Oxopentanoate + NAD+ + H2O <=> Glutarate + NADH + H+ (R02401, EC 1.2.1.20). Catalysed by succinate-semialdehyde dehydrogenase / glutarate-semialdehyde dehydrogenase: D0907_12955, D0907_14935.
  Crotonoyl-CoA => (S)-3-Hydroxybutanoyl-CoA. (S)-3-Hydroxybutanoyl-CoA <=> Crotonoyl-CoA + H2O (R03026, EC 4.2.1.17). Catalysed by 3-hydroxyacyl-CoA dehydrogenase / enoyl-CoA hydratase / 3-hydroxybutyryl-CoA epimerase: fadJ (D0907_05060); 3-hydroxyacyl-CoA dehydrogenase / enoyl-CoA hydratase / 3-hydroxybutyryl-CoA epimerase / enoyl-CoA isomerase: fadB (D0907_00265).
  (S)-3-Hydroxybutanoyl-CoA <=> Acetoacetyl-CoA. (S)-3-Hydroxybutanoyl-CoA + NAD+ <=> Acetoacetyl-CoA + NADH + H+ (R01975, EC 1.1.1.35). Catalysed by 3-hydroxyacyl-CoA dehydrogenase / enoyl-CoA hydratase / 3-hydroxybutyryl-CoA epimerase: fadJ; 3-hydroxyacyl-CoA dehydrogenase / enoyl-CoA hydratase / 3-hydroxybutyryl-CoA epimerase / enoyl-CoA isomerase: fadB.
  Acetoacetyl-CoA => Acetyl-CoA. 2 Acetyl-CoA <=> CoA + Acetoacetyl-CoA (R00238, EC 2.3.1.9). Catalysed by acetyl-CoA C-acetyltransferase: D0907_08000.
  L-Lysine <=> D-Lysine (R00460, EC 5.1.1.10). Catalysed by amino-acid racemase: D0907_18350.
  (R)-2-Hydroxyglutarate <=> 2-Oxoglutarate (R13036, EC 1.1.-.-). Catalysed by (R)-2-hydroxyglutarate dehydrogenase: D0907_18115.
  [Dihydrolipoyllysine-residue succinyltransferase] S-glutaryldihydrolipoyllysine => Glutaryl-CoA. Glutaryl-CoA + Enzyme N6-(dihydrolipoyl)lysine <=> CoA + [Dihydrolipoyllysine-residue succinyltransferase] S-glutaryldihydrolipoyllysine (R02571, EC 2.3.1.61). Catalysed by 2-oxoglutarate dehydrogenase E2 component (dihydrolipoamide succinyltransferase): D0907_07690.
  Enzyme N6-(dihydrolipoyl)lysine => Enzyme N6-(lipoyl)lysine. Enzyme N6-(dihydrolipoyl)lysine + NAD+ <=> Enzyme N6-(lipoyl)lysine + NADH + H+ (R07618, EC 1.8.1.4). Catalysed by dihydrolipoyl dehydrogenase: lpdA (D0907_13690).
  D-Lysine <=> 6-Amino-2-oxohexanoate. D-Lysine + 2-Oxo acid <=> 6-Amino-2-oxohexanoate + D-Amino acid (R02851, EC 2.6.1.21). Catalysed by D-alanine transaminase: D0907_18475.
